EMBL GEMs Mycobacterium parascrofulaceum ATCC BAA 614: Glycerophospholipid metabolism
Organism: Mycobacterium parascrofulaceum ATCC BAA 614
82 reactions and 22 genes.
The model file names no subsystems; reactions are grouped by the subsystem or pathway that their identifiers have in BiGG, VMH, KEGG or MetaCyc, so a group may be only a fragment of its pathway.

reaction | equation | compartment | EC | gene rule | PMID
ACPPAT180: Acyl-(acyl carrier protein):phosphate acyltransferase (C18:0) | H+ + Octadecanoyl-ACP (n-C18:0ACP) + Phosphate → Acyl carrier protein + Octadecanoyl-phosphate (n-C18:0) | cytosol | - | - | -
APH180: Acylphosphatase (C18:0) | H2O + Octadecanoyl-phosphate (n-C18:0) → 2 H+ + Octadecanoate (n-C18:0) + Phosphate | cytosol | - | WP_007171366.1 | -
2AGPGAT180: 2-acyl-glycerophospho-glycerol acyltransferase (n-C18:0) | 2-Acyl-sn-glycero-3-phosphoglycerol (n-C18:0) + ATP + Octadecanoate (n-C18:0) → AMP + Phosphatidylglycerol (dioctadecanoyl, n-C18:0) + Diphosphate | cytosol | - | - | -
DAGK120: Diacylglycerol kinase (n-C12:0) | 1,2-Diacyl-sn-glycerol (didodecanoyl, n-C12:0) + ATP → ADP + H+ + 1,2-didodecanoyl-sn-glycerol 3-phosphate | cytosol | - | - | -
DASYN120: CDP-diacylglycerol synthetase (n-C12:0) | CTP + H+ + 1,2-didodecanoyl-sn-glycerol 3-phosphate → CDP-1,2-didodecanoylglycerol + Diphosphate | cytosol | 2.7.7.41 | WP_007171481.1 | -
PSSA120: Phosphatidylserine syntase (n-C12:0) | CDP-1,2-didodecanoylglycerol + L-Serine → CMP + H+ + Phosphatidylserine (didodecanoyl, n-C12:0) | cytosol | 2.7.8.8 | - | -
PSD120: Phosphatidylserine decarboxylase (n-C12:0) | H+ + Phosphatidylserine (didodecanoyl, n-C12:0) → CO2 + Phosphatidylethanolamine (didodecanoyl, n-C12:0) | cytosol | 4.1.1.65 | WP_040622862.1 | -
DAGK140: Diacylglycerol kinase (n-C14:0) | 1,2-Diacyl-sn-glycerol (ditetradecanoyl, n-C14:0) + ATP → ADP + H+ + 1,2-ditetradecanoyl-sn-glycerol 3-phosphate | cytosol | - | - | -
DASYN140: CDP-diacylglycerol synthetase (n-C14:0) | CTP + H+ + 1,2-ditetradecanoyl-sn-glycerol 3-phosphate → CDP-1,2-ditetradecanoylglycerol + Diphosphate | cytosol | 2.7.7.41 | WP_007171481.1 | -
PSSA140: Phosphatidylserine syntase (n-C14:0) | CDP-1,2-ditetradecanoylglycerol + L-Serine → CMP + H+ + Phosphatidylserine (ditetradecanoyl, n-C14:0) | cytosol | - | - | -
PSD140: Phosphatidylserine decarboxylase (n-C14:0) | H+ + Phosphatidylserine (ditetradecanoyl, n-C14:0) → CO2 + Phosphatidylethanolamine (ditetradecanoyl, n-C14:0) | cytosol | - | WP_040622862.1 | -
DAGK160: Diacylglycerol kinase (n-C16:0) | 1,2-Diacyl-sn-glycerol (dihexadecanoyl, n-C16:0) + ATP → ADP + H+ + 1,2-dihexadecanoyl-sn-glycerol 3-phosphate | cytosol | 2.7.1.107 | WP_007167648.1 | -
DASYN160: CDP-diacylglycerol synthetase (n-C16:0) | CTP + H+ + 1,2-dihexadecanoyl-sn-glycerol 3-phosphate → CDP-1,2-dihexadecanoylglycerol + Diphosphate | cytosol | 2.7.7.41 | WP_007171424.1 or WP_007171481.1 | -
CDPPT160 | CDP-1,2-dihexadecanoylglycerol + Myo-Inositol → CMP + H+ + Phosphatidyl 1D myo inositol | cytosol | - | WP_007172031.1 | -
PGSA160: Phosphatidylglycerol synthase (n-C16:0) | CDP-1,2-dihexadecanoylglycerol + Glycerol 3-phosphate → CMP + H+ + Phosphatidylglycerophosphate (dihexadecanoyl, n-C16:0) | cytosol | 2.7.8.5 | WP_007170006.1 or WP_007171537.1 | -
PGPP160: Phosphatidylglycerol phosphate phosphatase (n-C16:0) | H2O + Phosphatidylglycerophosphate (dihexadecanoyl, n-C16:0) → Phosphatidylglycerol (dihexadecanoyl, n-C16:0) + Phosphate | cytosol | 3.1.3.27 | - | -
PSSA160: Phosphatidylserine syntase (n-C16:0) | CDP-1,2-dihexadecanoylglycerol + L-Serine → CMP + H+ + Phosphatidylserine (dihexadecanoyl, n-C16:0) | cytosol | 2.7.8.8 | WP_007167569.1 | -
PSD160: Phosphatidylserine decarboxylase (n-C16:0) | H+ + Phosphatidylserine (dihexadecanoyl, n-C16:0) → CO2 + Phosphatidylethanolamine (dihexadecanoyl, n-C16:0) | cytosol | 4.1.1.65 | WP_007167570.1 or WP_040622862.1 | -
LPLIPAL2A141: Lysophospholipase L2 (2-acylglycerophosphotidate, n-C14:1) | 2-tetradec-7-enoyl-sn-glycerol 3-phosphate + H2O → Glycerol 3-phosphate + 2 H+ + Tetradecenoate (n-C14:1) | cytosol | 3.1.1.5 | - | -
G3PAT120: Glycerol-3-phosphate acyltransferase (C12:0) | Dodecanoyl-ACP (n-C12:0ACP) + Glycerol 3-phosphate → 1-dodecanoyl-sn-glycerol 3-phosphate + Acyl carrier protein | cytosol | 2.3.1.15 | - | -
AGPAT120: 1-tetradecanoyl-sn-glycerol 3-phosphate O-acyltransferase (n-C12:0) | 1-dodecanoyl-sn-glycerol 3-phosphate + Dodecanoyl-ACP (n-C12:0ACP) → Acyl carrier protein + 1,2-didodecanoyl-sn-glycerol 3-phosphate | cytosol | 2.3.1.51 | WP_007171295.1 | -
G3PAT140: Glycerol-3-phosphate acyltransferase (C14:0) | Glycerol 3-phosphate + Myristoyl-ACP (n-C14:0ACP) → 1-tetradecanoyl-sn-glycerol 3-phosphate + Acyl carrier protein | cytosol | 2.3.1.15 | - | -
AGPAT140: 1-tetradecanoyl-sn-glycerol 3-phosphate O-acyltransferase (n-C14:0) | 1-tetradecanoyl-sn-glycerol 3-phosphate + Myristoyl-ACP (n-C14:0ACP) → Acyl carrier protein + 1,2-ditetradecanoyl-sn-glycerol 3-phosphate | cytosol | 2.3.1.51 | WP_007171295.1 | -
G3PAT141: Glycerol-3-phosphate acyltransferase (C14:1) | Glycerol 3-phosphate + Cis-tetradec-7-enoyl-[acyl-carrier protein] (n-C14:1) → 1-tetradec-7-enoyl-sn-glycerol 3-phosphate + Acyl carrier protein | cytosol | 2.3.1.15 | - | -
AGPAT141: 1-tetradec-7-enoyl-sn-glycerol 3-phosphate O-acyltransferase (n-C14:1) | 1-tetradec-7-enoyl-sn-glycerol 3-phosphate + Cis-tetradec-7-enoyl-[acyl-carrier protein] (n-C14:1) → Acyl carrier protein + 1,2-ditetradec-7-enoyl-sn-glycerol 3-phosphate | cytosol | 2.3.1.51 | WP_007171295.1 | -
G3PAT160: Glycerol-3-phosphate acyltransferase (C16:0) | Glycerol 3-phosphate + Palmitoyl-ACP (n-C16:0ACP) → 1-hexadecanoyl-sn-glycerol 3-phosphate + Acyl carrier protein | cytosol | 2.3.1.15 | WP_007169643.1 | -
AGPAT160: 1-hexadecanoyl-sn-glycerol 3-phosphate O-acyltransferase (n-C16:0) | 1-hexadecanoyl-sn-glycerol 3-phosphate + Palmitoyl-ACP (n-C16:0ACP) → Acyl carrier protein + 1,2-dihexadecanoyl-sn-glycerol 3-phosphate | cytosol | 2.3.1.51 | WP_007169462.1 or WP_007170803.1 or WP_007171295.1 or WP_040621272.1 | -
G3PAT161: Glycerol-3-phosphate acyltransferase (C16:1) | Glycerol 3-phosphate + Cis-hexadec-9-enoyl-[acyl-carrier protein] (n-C16:1) → 1-hexadec-9-enoyl-sn-glycerol 3-phosphate + Acyl carrier protein | cytosol | 2.3.1.15 | - | -
AGPAT161: 1-hexadec-7-enoyl-sn-glycerol 3-phosphate O-acyltransferase (n-C16:1) | 1-hexadec-9-enoyl-sn-glycerol 3-phosphate + Cis-hexadec-9-enoyl-[acyl-carrier protein] (n-C16:1) → Acyl carrier protein + 1,2-dihexadec-9-enoyl-sn-glycerol 3-phosphate | cytosol | 2.3.1.51 | WP_007171295.1 or WP_040621272.1 | -
DASYN161: CDP-diacylglycerol synthetase (n-C16:1) | CTP + H+ + 1,2-dihexadec-9-enoyl-sn-glycerol 3-phosphate → CDP-1,2-dihexadec-9-enoylglycerol + Diphosphate | cytosol | 2.7.7.41 | WP_007171481.1 | -
CDAPPA161: CDP-Diacylglycerol pyrophostatase (n-C16:1) | CDP-1,2-dihexadec-9-enoylglycerol + H2O → CMP + 2 H+ + 1,2-dihexadec-9-enoyl-sn-glycerol 3-phosphate | cytosol | 3.6.1.26 | - | -
G3PAT180: Glycerol-3-phosphate acyltransferase (C18:0) | Glycerol 3-phosphate + Octadecanoyl-ACP (n-C18:0ACP) → 1-octadecanoyl-sn-glycerol 3-phosphate + Acyl carrier protein | cytosol | 2.3.1.15 | - | -
AGPAT180: 1-octadecanoyl-sn-glycerol 3-phosphate O-acyltransferase (n-C18:0) | 1-octadecanoyl-sn-glycerol 3-phosphate + Octadecanoyl-ACP (n-C18:0ACP) → Acyl carrier protein + 1,2-dioctadecanoyl-sn-glycerol 3-phosphate | cytosol | 2.3.1.51 | WP_007171295.1 or WP_040621272.1 | -
DASYN180: CDP-diacylglycerol synthetase (n-C18:0) | CTP + H+ + 1,2-dioctadecanoyl-sn-glycerol 3-phosphate → CDP-1,2-dioctadecanoylglycerol + Diphosphate | cytosol | 2.7.7.41 | WP_007171481.1 | -
PSSA180: Phosphatidylserine syntase (n-C18:0) | CDP-1,2-dioctadecanoylglycerol + L-Serine → CMP + H+ + Phosphatidylserine (dioctadecanoyl, n-C18:0) | cytosol | 2.7.8.8 | WP_007167569.1 | -
PSD180: Phosphatidylserine decarboxylase (n-C18:0) | H+ + Phosphatidylserine (dioctadecanoyl, n-C18:0) → CO2 + Phosphatidylethanolamine (dioctadecanoyl, n-C18:0) | cytosol | 4.1.1.65 | WP_007167570.1 or WP_040622862.1 | -
G3PAT181: Glycerol-3-phosphate acyltransferase (C18:1) | Glycerol 3-phosphate + Cis-octadec-11-enoyl-[acyl-carrier protein] (n-C18:1) → 1-octadec-11-enoyl-sn-glycerol 3-phosphate + Acyl carrier protein | cytosol | 2.3.1.15 | - | -
AGPAT181: 1-octadec-7-enoyl-sn-glycerol 3-phosphate O-acyltransferase (n-C18:1) | 1-octadec-11-enoyl-sn-glycerol 3-phosphate + Cis-octadec-11-enoyl-[acyl-carrier protein] (n-C18:1) → Acyl carrier protein + 1,2-dioctadec-11-enoyl-sn-glycerol 3-phosphate | cytosol | 2.3.1.51 | WP_007171295.1 or WP_040621272.1 | -
DASYN181: CDP-diacylglycerol synthetase (n-C18:1) | CTP + H+ + 1,2-dioctadec-11-enoyl-sn-glycerol 3-phosphate → CDP-1,2-dioctadec-11-enoylglycerol + Diphosphate | cytosol | 2.7.7.41 | WP_007171481.1 | -
PSSA181: Phosphatidylserine syntase (n-C18:1) | CDP-1,2-dioctadec-11-enoylglycerol + L-Serine → CMP + H+ + Phosphatidylserine (dioctadec-11-enoyl, n-C18:1) | cytosol | 2.7.8.8 | - | -
PSD181: Phosphatidylserine decarboxylase (n-C18:1) | H+ + Phosphatidylserine (dioctadec-11-enoyl, n-C18:1) → CO2 + Phosphatidylethanolamine (dioctadec-11-enoyl, n-C18:1) | cytosol | 4.1.1.65 | WP_040622862.1 | -
G3PD1: Glycerol-3-phosphate dehydrogenase (NAD) | Glycerol 3-phosphate + NAD+ ⇌ Dihydroxyacetone phosphate + H+ + NADH | cytosol | 1.1.1.94 | WP_007167728.1 or WP_007168023.1 or WP_007170895.1 or WP_007171331.1 | -
2AGPEAT141: 2-acyl-glycerophospho-ethanolamine acyltransferase (n-C14:1) | 2-Acyl-sn-glycero-3-phosphoethanolamine (n-C14:1) + ATP + Tetradecenoate (n-C14:1) → AMP + Phosphatidylethanolamine (ditetradec-7-enoyl, n-C14:1) + Diphosphate | cytosol | - | - | -
2AGPGAT141: 2-acyl-glycerophospho-glycerol acyltransferase (n-C14:1) | 2-Acyl-sn-glycero-3-phosphoglycerol (n-C14:1) + ATP + Tetradecenoate (n-C14:1) → AMP + Phosphatidylglycerol (ditetradec-7-enoyl, n-C14:1) + Diphosphate | cytosol | - | - | -
LPLIPAL2A161: Lysophospholipase L2 (2-acylglycerophosphotidate, n-C16:1) | 2-hexadec-9-enoyl-sn-glycerol 3-phosphate + H2O → Glycerol 3-phosphate + 2 H+ + Hexadecenoate (n-C16:1) | cytosol | - | - | -
2AGPGAT161: 2-acyl-glycerophospho-glycerol acyltransferase (n-C16:1) | 2-Acyl-sn-glycero-3-phosphoglycerol (n-C16:1) + ATP + Hexadecenoate (n-C16:1) → AMP + Phosphatidylglycerol (dihexadec-9-enoyl, n-C16:1) + Diphosphate | cytosol | - | - | -
LPLIPAL2A180: Lysophospholipase L2 (2-acylglycerophosphotidate, n-C18:0) | 2-octadecanoyl-sn-glycerol 3-phosphate + H2O → Glycerol 3-phosphate + 2 H+ + Octadecanoate (n-C18:0) | cytosol | 3.1.1.5 | - | -
LPLIPAL2E120: Lysophospholipase L2 (2-acylglycerophosphoethanolamine, n-C12:0) | 2-Acyl-sn-glycero-3-phosphoethanolamine (n-C12:0) + H2O → Dodecanoate (n-C12:0) + Sn-Glycero-3-phosphoethanolamine + H+ | cytosol | - | - | -
2AGPGAT120: 2-acyl-glycerophospho-glycerol acyltransferase (n-C12:0) | 2-Acyl-sn-glycero-3-phosphoglycerol (n-C12:0) + ATP + Dodecanoate (n-C12:0) → AMP + Phosphatidylglycerol (didodecanoyl, n-C12:0) + Diphosphate | cytosol | - | - | -
GPDDA2: Glycerophosphodiester phosphodiesterase (Glycerophosphoethanolamine) | Sn-Glycero-3-phosphoethanolamine + H2O → Ethanolamine + Glycerol 3-phosphate + H+ | cytosol | 3.1.4.46 | WP_007166534.1 or WP_007166859.1 | -
LPLIPAL2E140: Lysophospholipase L2 (2-acylglycerophosphoethanolamine, n-C14:0) | 2-Acyl-sn-glycero-3-phosphoethanolamine (n-C14:0) + H2O → Sn-Glycero-3-phosphoethanolamine + H+ + Tetradecanoate (n-C14:0) | cytosol | - | - | -
2AGPGAT140: 2-acyl-glycerophospho-glycerol acyltransferase (n-C14:0) | 2-Acyl-sn-glycero-3-phosphoglycerol (n-C14:0) + ATP + Tetradecanoate (n-C14:0) → AMP + Phosphatidylglycerol (ditetradecanoyl, n-C14:0) + Diphosphate | cytosol | - | - | -
LPLIPAL2E160: Lysophospholipase L2 (2-acylglycerophosphoethanolamine, n-C16:0) | 2-Acyl-sn-glycero-3-phosphoethanolamine (n-C16:0) + H2O → Sn-Glycero-3-phosphoethanolamine + H+ + Hexadecanoate (n-C16:0) | cytosol | 3.1.1.5 | WP_007167275.1 | -
LPLIPAL2E180: Lysophospholipase L2 (2-acylglycerophosphoethanolamine, n-C18:0) | 2-Acyl-sn-glycero-3-phosphoethanolamine (n-C18:0) + H2O → Sn-Glycero-3-phosphoethanolamine + H+ + Octadecanoate (n-C18:0) | cytosol | 3.1.1.5 | WP_007167275.1 | -
LPLIPAL2E181: Lysophospholipase L2 (2-acylglycerophosphoethanolamine, n-C18:1) | 2-Acyl-sn-glycero-3-phosphoethanolamine (n-C18:1) + H2O → Sn-Glycero-3-phosphoethanolamine + H+ + Octadecenoate (n-C18:1) | cytosol | - | - | -
2AGPGAT181: 2-acyl-glycerophospho-glycerol acyltransferase (n-C18:1) | 2-Acyl-sn-glycero-3-phosphoglycerol (n-C18:1) + ATP + Octadecenoate (n-C18:1) → AMP + Phosphatidylglycerol (dioctadec-11-enoyl, n-C18:1) + Diphosphate | cytosol | - | - | -
LPLIPAL2G160: Lysophospholipase L2 (2-acylglycerophosphoglycerol, n-C16:0) | 2-Acyl-sn-glycero-3-phosphoglycerol (n-C16:0) + H2O → Glycerophosphoglycerol + H+ + Hexadecanoate (n-C16:0) | cytosol | - | - | -
GPDDA4: Glycerophosphodiester phosphodiesterase (Glycerophosphoglycerol) | Glycerophosphoglycerol + H2O → Glycerol + Glycerol 3-phosphate + H+ | cytosol | 3.1.4.46 | WP_007166534.1 | -
PAPA120pp: Phosphatidate phosphatase (periplasmic, n-C12:0) | H2O + 1,2-didodecanoyl-sn-glycerol 3-phosphate → 1,2-Diacyl-sn-glycerol (didodecanoyl, n-C12:0) + Phosphate | periplasm | - | - | -
PAPA140pp: Phosphatidate phosphatase (periplasmic, n-C14:0) | H2O + 1,2-ditetradecanoyl-sn-glycerol 3-phosphate → 1,2-Diacyl-sn-glycerol (ditetradecanoyl, n-C14:0) + Phosphate | periplasm | - | - | -
PLIPA1A141pp: Phospholipase A1 (phosphatidate, n-C14:1) (periplasm) | H2O + 1,2-ditetradec-7-enoyl-sn-glycerol 3-phosphate → 2-tetradec-7-enoyl-sn-glycerol 3-phosphate + Tetradecenoate (n-C14:1) | periplasm | 3.1.1.32 | - | -
PLIPA1A161pp: Phospholipase A1 (phosphatidate, n-C16:1) (periplasm) | H2O + 1,2-dihexadec-9-enoyl-sn-glycerol 3-phosphate → 2-hexadec-9-enoyl-sn-glycerol 3-phosphate + Hexadecenoate (n-C16:1) | periplasm | - | - | -
PLIPA1A180pp: Phospholipase A1 (phosphatidate, n-C18:0) (periplasm) | H2O + 1,2-dioctadecanoyl-sn-glycerol 3-phosphate → 2-octadecanoyl-sn-glycerol 3-phosphate + Octadecanoate (n-C18:0) | periplasm | 3.1.1.32 | - | -
PLIPA1E120pp: Phospholipase A1 (phosphatidylethanolamine, n-C12:0) (periplasm) | H2O + Phosphatidylethanolamine (didodecanoyl, n-C12:0) → 2-Acyl-sn-glycero-3-phosphoethanolamine (n-C12:0) + Dodecanoate (n-C12:0) + H+ | periplasm | - | - | -
PLIPA1E140pp: Phospholipase A1 (phosphatidylethanolamine, n-C14:0) (periplasm) | H2O + Phosphatidylethanolamine (ditetradecanoyl, n-C14:0) → 2-Acyl-sn-glycero-3-phosphoethanolamine (n-C14:0) + H+ + Tetradecanoate (n-C14:0) | periplasm | - | - | -
PLIPA1E141pp: Phospholipase A1 (phosphatidylethanolamine, n-C14:1) (periplasm) | H2O + Phosphatidylethanolamine (ditetradec-7-enoyl, n-C14:1) → 2-Acyl-sn-glycero-3-phosphoethanolamine (n-C14:1) + H+ + Tetradecenoate (n-C14:1) | periplasm | - | - | -
PLIPA1E160pp: Phospholipase A1 (phosphatidylethanolamine, n-C16:0) (periplasm) | H2O + Phosphatidylethanolamine (dihexadecanoyl, n-C16:0) → 2-Acyl-sn-glycero-3-phosphoethanolamine (n-C16:0) + H+ + Hexadecanoate (n-C16:0) | periplasm | 3.1.1.32 | - | -
PLIPA1E180pp: Phospholipase A1 (phosphatidylethanolamine, n-C18:0) (periplasm) | H2O + Phosphatidylethanolamine (dioctadecanoyl, n-C18:0) → 2-Acyl-sn-glycero-3-phosphoethanolamine (n-C18:0) + H+ + Octadecanoate (n-C18:0) | periplasm | 3.1.1.32 | - | -
PLIPA1E181pp: Phospholipase A1 (phosphatidylethanolamine, n-C18:1) (periplasm) | H2O + Phosphatidylethanolamine (dioctadec-11-enoyl, n-C18:1) → 2-Acyl-sn-glycero-3-phosphoethanolamine (n-C18:1) + H+ + Octadecenoate (n-C18:1) | periplasm | - | - | -
PLIPA1G120pp: Phospholipase A1 (phosphatidylglycerol, n-C12:0) (periplasm) | H2O + Phosphatidylglycerol (didodecanoyl, n-C12:0) → 2-Acyl-sn-glycero-3-phosphoglycerol (n-C12:0) + Dodecanoate (n-C12:0) + H+ | periplasm | - | - | -
PLIPA1G140pp: Phospholipase A1 (phosphatidylglycerol, n-C14:0) (periplasm) | H2O + Phosphatidylglycerol (ditetradecanoyl, n-C14:0) → 2-Acyl-sn-glycero-3-phosphoglycerol (n-C14:0) + H+ + Tetradecanoate (n-C14:0) | periplasm | - | - | -
PLIPA1G141pp: Phospholipase A1 (phosphatidylglycerol, n-C14:1) (periplasm) | H2O + Phosphatidylglycerol (ditetradec-7-enoyl, n-C14:1) → 2-Acyl-sn-glycero-3-phosphoglycerol (n-C14:1) + H+ + Tetradecenoate (n-C14:1) | periplasm | - | - | -
PLIPA1G160pp: Phospholipase A1 (phosphatidylglycerol, n-C16:0) (periplasm) | H2O + Phosphatidylglycerol (dihexadecanoyl, n-C16:0) → 2-Acyl-sn-glycero-3-phosphoglycerol (n-C16:0) + H+ + Hexadecanoate (n-C16:0) | periplasm | - | - | -
PLIPA1G161pp: Phospholipase A1 (phosphatidylglycerol, n-C16:1) (periplasm) | H2O + Phosphatidylglycerol (dihexadec-9-enoyl, n-C16:1) → 2-Acyl-sn-glycero-3-phosphoglycerol (n-C16:1) + H+ + Hexadecenoate (n-C16:1) | periplasm | - | - | -
PLIPA1G180pp: Phospholipase A1 (phosphatidylglycerol, n-C18:0) (periplasm) | H2O + Phosphatidylglycerol (dioctadecanoyl, n-C18:0) → 2-Acyl-sn-glycero-3-phosphoglycerol (n-C18:0) + H+ + Octadecanoate (n-C18:0) | periplasm | - | - | -
PLIPA1G181pp: Phospholipase A1 (phosphatidylglycerol, n-C18:1) (periplasm) | H2O + Phosphatidylglycerol (dioctadec-11-enoyl, n-C18:1) → 2-Acyl-sn-glycero-3-phosphoglycerol (n-C18:1) + H+ + Octadecenoate (n-C18:1) | periplasm | - | - | -
PLIPA2A181pp: Phospholipase A2 (phosphatidate, n-C18:1) (periplasm) | H2O + 1,2-dioctadec-11-enoyl-sn-glycerol 3-phosphate → 1-octadec-11-enoyl-sn-glycerol 3-phosphate + H+ + Octadecenoate (n-C18:1) | periplasm | - | - | -
LPLIPAL1A181pp: Lysophospholipase L1 (2-acylglycerophosphotidate, n-C18:1) (periplasm) | 1-octadec-11-enoyl-sn-glycerol 3-phosphate + H2O → Glycerol 3-phosphate + H+ + Octadecenoate (n-C18:1) | periplasm | - | - | -
CDAPPA160190: CDP-Diacylglycerol pyrophostatase (C16:0, C19:0) | H2O + Cdp diacylglycerol (C16:0, C19:0) → CMP + 2 H+ + 1,2-sn-glycerol 3-phosphate | cytosol | - | - | -
DASYN160190: CDP-diacylglycerol synthetase (C16:0, C19:0) | CTP + H+ + 1,2-sn-glycerol 3-phosphate → Diphosphate + Cdp diacylglycerol (C16:0, C19:0) | cytosol | - | WP_007171424.1 | -
CDAPPA190 | H2O + Cdp diacylglycerol (C19:0, C19:0) → CMP + 2 H+ + 1,2-sn-glycerol 3-phosphate | cytosol | - | - | -
DASYN190190 | CTP + H+ + 1,2-sn-glycerol 3-phosphate → Diphosphate + Cdp diacylglycerol (C19:0, C19:0) | cytosol | - | WP_007171424.1 | -